Organism: Mycena chlorophos. Proteins placed by automatic annotation (unreviewed entries).

Sub-pathway: (4-hydroxyphenyl)pyruvate from prephenate (NADP(+) route)
Step 1 of 1: prephenate dehydrogenase (NADP(+)) (EC 1.3.1.13). Genes: HMN09_00021700 (A0A8H6TTD8)
  prephenate + NADP(+) = 3-(4-hydroxyphenyl)pyruvate + CO2 + NADPH [RHEA:21640]

Pathway: L-tyrosine biosynthesis (amino-acid biosynthesis) in Mycena chlorophos.
